Heme O biosynthesis in Amycolatopsis camponoti

Class: Porphyrin-containing compound metabolism. Proteins placed by automatic annotation (unreviewed entries).

Sub-pathway: heme O from protoheme
Step 1 of 1: heme o synthase (EC 2.5.1.141). Genes: ctaB (AA23TX_02325, A0A6I8LID7)
  heme b + (2E,6E)-farnesyl diphosphate + H2O = Fe(II)-heme o + diphosphate [RHEA:28070]
